Organism: Ancylostoma caninum. Proteins placed by automatic annotation (unreviewed entries).

Member: alkylglycerone-phosphate synthase (EC 2.5.1.26). Genes: ANCCAN_29043 (A0A368EZL9), ANCCAN_18310 (A0A368FUP3), ANCCAN_12698 (A0A368GEB9)
  a long chain fatty alcohol + a 1-acylglycerone 3-phosphate = a 1-O-alkylglycerone 3-phosphate + a long-chain fatty acid + H(+) [RHEA:36171]

Pathway: ether lipid biosynthesis (glycerolipid metabolism) in Ancylostoma caninum.
